# Pentose and glucuronate interconversions - Singulisphaera photorubra
KEGG pathway sing00040
Organism: Singulisphaera photorubra (Prokaryotes > Bacteria > Planctomycetota > Singulisphaera)
Projected from a reference pathway through KEGG orthologs, so not all of it need apply to this organism.
Only part of this genome's gene assignments is listed here.
Class: Metabolism > Carbohydrate metabolism

## Reactions
* D-Xylulose <=> D-Xylulose 5-phosphate. ATP + D-Xylulose <=> ADP + D-Xylulose 5-phosphate (R01639, EC 2.7.1.17). Catalysed by xylulokinase: xylB (V5E97_17175).
* 2-Dehydro-3-deoxy-D-xylonate => 2,5-Dioxopentanoate. 2-Dehydro-3-deoxy-D-xylonate <=> 2,5-Dioxopentanoate + H2O (R09186, EC 4.2.1.141). Catalysed by 2-dehydro-3-deoxy-D-arabinonate dehydratase: V5E97_34515.
* D-Ribulose 1-phosphate <=> Glycerone phosphate + Glycolaldehyde (R12696, EC 4.1.2.17). Catalysed by L-fuculose-phosphate aldolase: V5E97_36995.
